EMBL GEMs Rhodanobacter fulvus Jip2: 4 hydroxyphenylacetate catabolism
Organism: Rhodanobacter fulvus Jip2
8 reactions and 6 genes.
The model file names no subsystems; reactions are grouped by the subsystem or pathway that their identifiers have in BiGG, VMH, KEGG or MetaCyc, so a group may be only a fragment of its pathway.

1. 4 hydroxyphenylacetate 3 monooxygenase FADH2, EC 1.14.14.9
   FADH2 + O2 + 4-Hydroxyphenylacetate -> FAD + H2O + 3-4-Dihydroxyphenylacetate  (cytosol)
   Genes: WP_007081598.1

2. 3 4 dihydroxyphenylacetate 2 3 dioxygenase, EC 1.13.11.15
   O2 + 3-4-Dihydroxyphenylacetate -> H+ + 2-Hydroxy-5-carboxymethylmuconate-Semialdehyde  (cytosol)

3. 4 carboxy 2 hydroxymuconate 6 semialdehyde dehydrogenase, EC 1.2.1.60
   H2O + NAD+ + 2-Hydroxy-5-carboxymethylmuconate-Semialdehyde -> 2 H+ + NADH + 5-Carboxymethyl-2-hydroxymuconate  (cytosol)
   Genes: WP_007081980.1

4. 5 carboxymethyl 2 hydroxymuconate delta isomerase, EC 5.3.3.10
   5-Carboxymethyl-2-hydroxymuconate -> 5-Carboxy-2-oxohept-3-enedioate  (cytosol)
   Genes: WP_007079779.1

5. 5 carboxy 2 oxohept 3 enedioate decarboxylation
   H+ + 5-Carboxy-2-oxohept-3-enedioate -> CO2 + 2-Hydroxyhepta-2-4-dienedioate  (cytosol)
   Genes: WP_007079718.1 or WP_007081137.1 or WP_007082349.1

6. 2hh24dd hydratase
   H2O + 2-Hydroxyhepta-2-4-dienedioate -> 4-Hydroxy-2-ketopimelate  (cytosol)

7. 4h2kpi Lyase, EC 4.1.2.52
   4-Hydroxy-2-ketopimelate -> Pyruvate + Succinic semialdehyde  (cytosol)

8. 4 hydroxyphenylacetate 3 monooxygenase nadh, EC 1.14.14.9
   H+ + NADH + O2 + 4-Hydroxyphenylacetate -> H2O + NAD+ + 3-4-Dihydroxyphenylacetate  (cytosol)
   Genes: WP_007081598.1